# Cytoskeleton organisation > plastid movement > motility factor (CHUP)

Organism: Asparagus officinalis
Source: MapMan bin assignment (PLAZA 5.0)

Genes assigned to this bin (1):
- evm.TU.AsparagusV1_Unassigned.714.V1.1

Identifier: 20.5.1
Parent bin: Cytoskeleton organisation > plastid movement
